# hypogonadotropic hypogonadism 16 with or without anosmia

Organism: Mus musculus
Source: Rat Genome Database disease ontology annotations
Evidence codes: ISO sequence orthology

A hypogonadotropic hypogonadism that has material basis in mutation in the SEMA3A gene on chromosome 7, sometimes in association with mutations in other genes.

Genes annotated directly (1):
- Sema3a (sema domain, immunoglobulin domain (Ig), short basic domain, secreted, (semaphorin) 3A): ISO from OMIM; ISO from ClinVar PMID:22927827

Identifier: DOID:0090080
Synonyms: HH16; SEMA3A-RELATED CONDITION
Parent terms: is a autosomal dominant disease; is a hypogonadotropic hypogonadism; is a Olfaction Disorders
